One subsystem of EMBL GEMs Sinorhizobium meliloti 1021, a genome-scale metabolic model of Sinorhizobium meliloti 1021: 3 reactions and 3 genes.
The model file names no subsystems; reactions are grouped by the subsystem or pathway that their identifiers have in BiGG, VMH, KEGG or MetaCyc, so a group may be only a fragment of its pathway.

- NAD+ + R R 2 3 Butanediol ⇌ H+ + NADH + R Acetoin in the cytosol. R R  butanediol dehydrogenase (EC 1.1.1.4), encoded by NP_385683.1.
- NADP+ + R Acetoin → H+ + NADPH + Diacetyl in the cytosol. Acetoin dehydrogenase, encoded by NP_386547.1.
- CO2 + H2O ⇌ H+ + Bicarbonate in the cytosol. HCO3 equilibration reaction (EC 4.2.1.1), encoded by NP_387424.1 (can also be spontaneous).

Subsystem: Butanoate metabolism